MapMan bin: RNA biosynthesis > RNA polymerase II-dependent transcription > transcription co-activation > SAGA complex
Species: Tripterygium wilfordii
Database: MapMan bin assignment (PLAZA 5.0)
Identifier: 15.3.4.3
Parent bin: RNA biosynthesis > RNA polymerase II-dependent transcription > transcription co-activation
Child terms with annotated genes: RNA biosynthesis > RNA polymerase II-dependent transcription > transcription co-activation > SAGA complex > HAT histone acetyltransferase module (16); RNA biosynthesis > RNA polymerase II-dependent transcription > transcription co-activation > SAGA complex > DUB histone deubiquitinating module (6); RNA biosynthesis > RNA polymerase II-dependent transcription > transcription co-activation > SAGA complex > SPT recruitment module (11); RNA biosynthesis > RNA polymerase II-dependent transcription > transcription co-activation > SAGA complex > component CHR5 (2)

RNA biosynthesis > RNA polymerase II-dependent transcription > transcription co-activation > SAGA complex > HAT histone acetyltransferase module (16):
TWI12G0217 TWI12G0250 TWI12G0372 TWI12G0380 TWI12G0479 TWI31G0247 TWI32G1015 TWI36G1045 TWI38G1645 TWI53G1694 TWI63G0274 TWI63G1473 TWI75G1122 TWI77G0308 TWI79G1302 TWI79G1571

RNA biosynthesis > RNA polymerase II-dependent transcription > transcription co-activation > SAGA complex > DUB histone deubiquitinating module (6):
- TWI36G0725
- TWI63G0430
- TWI79G0924
- TWI18G0205
- TWI34G0931
- TWI31G1135

RNA biosynthesis > RNA polymerase II-dependent transcription > transcription co-activation > SAGA complex > SPT recruitment module (11):
- TWI09G0522
- TWI14G0424
- TWI14G1157
- TWI18G0747
- TWI23G0701
- TWI32G0108
- TWI34G0010
- TWI53G0277
- TWI59G0043
- TWI63G1024
- TWI73G0145

RNA biosynthesis > RNA polymerase II-dependent transcription > transcription co-activation > SAGA complex > component CHR5 (2):
- TWI31G0116
- TWI75G1602
